Ppolonicum (Penicillium-GEMs): Phenylalanine metabolism
Organism: Penicillium polonicum
7 reactions and 11 genes.
The model file names no subsystems; reactions are grouped by the subsystem or pathway that their identifiers have in BiGG, VMH, KEGG or MetaCyc, so a group may be only a fragment of its pathway.

reaction | equation | compartment | EC | gene rule | PMID
no name HIPPURATE-HYDROLASE-RXN | H2O + hippurate -> glycine + benzoate | CCO-CYTOSOL | - | PENSP4T00000002481 or PENSP4T00000006053 or PENSP4T00000007569 | -
no name COUMARATE-REDUCTASE-RXN | melilotate + NAD+ <-> NADH + 2-coumarate + H+ | CCO-CYTOSOL | - | PENSP4T00000005450 | -
no name RXN-17130 | H2O + L-phenylalanine + oxygen -> ammonia + H+ + 2-oxo-3-phenylpropanoate + hydrogen peroxide | CCO-CYTOSOL | - | PENSP4T00000002833 | -
no name PHEAMINOTRANS-ENZRXN | 2-oxo-3-phenylpropanoate + L-glutamate <-> L-phenylalanine + 2-oxoglutarate | CCO-CYTOSOL | - | PENSP4T00000000883 | -
no name PHENYLALANINE-2-MONOOXYGENASE-RXN | oxygen + L-phenylalanine -> H2O + CO2 + 2-phenylacetamide | CCO-CYTOSOL | - | PENSP4T00000004237 | -
no name RXN-12492 | H2O + 2-phenylacetamide <-> ammonium + phenylacetate | CCO-CYTOSOL | - | PENSP4T00000003473 or PENSP4T00000007943 | -
no name RXN-12489 | NADH + phenylacetate + oxygen + H+ -> 2-hydroxyphenylacetate + NAD+ + H2O | CCO-CYTOSOL | - | PENSP4T00000005169 or PENSP4T00000005484 | -